# Protein biosynthesis > ribosome biogenesis > small ribosomal subunit (SSU) > SSU processome > pre-40S ribosomal subunit nuclear assembly > UtpA module

Organism: Oryza sativa Japonica Group
Source: MapMan bin assignment (MapMan store resource 541)

Protein biosynthesis > ribosome biogenesis > small ribosomal subunit (SSU) > SSU processome > pre-40S ribosomal subunit nuclear assembly > UtpA module > assembly factor (UTP4/PCN) (1):
LOC4334021

Protein biosynthesis > ribosome biogenesis > small ribosomal subunit (SSU) > SSU processome > pre-40S ribosomal subunit nuclear assembly > UtpA module > assembly factor (UTP10) (1):
LOC4336577

Protein biosynthesis > ribosome biogenesis > small ribosomal subunit (SSU) > SSU processome > pre-40S ribosomal subunit nuclear assembly > UtpA module > assembly factor (SWA1) (1):
LOC4342750

Identifier: 17.1.3.2.1.2
Parent bin: Protein biosynthesis > ribosome biogenesis > small ribosomal subunit (SSU) > SSU processome > pre-40S ribosomal subunit nuclear assembly
Child terms with annotated genes: Protein biosynthesis > ribosome biogenesis > small ribosomal subunit (SSU) > SSU processome > pre-40S ribosomal subunit nuclear assembly > UtpA module > assembly factor (UTP4/PCN) (1); Protein biosynthesis > ribosome biogenesis > small ribosomal subunit (SSU) > SSU processome > pre-40S ribosomal subunit nuclear assembly > UtpA module > assembly factor (UTP10) (1); Protein biosynthesis > ribosome biogenesis > small ribosomal subunit (SSU) > SSU processome > pre-40S ribosomal subunit nuclear assembly > UtpA module > assembly factor (SWA1) (1)
